# Amino acid metabolism > degradation > aromatic amino acid > tyrosine

Organism: Triticum turgidum
Source: MapMan bin assignment (PLAZA 5.0)

Amino acid metabolism > degradation > aromatic amino acid > tyrosine > tyrosine aminotransferase (TAT) (15):
TRITD1Bv1G165150, TRITD4Bv1G052040, TRITD6Av1G202770, TRITD3Av1G208620, TRITD3Bv1G188820, TRITD1Bv1G165190, TRITD1Av1G023810, TRITD6Bv1G074800, TRITD1Bv1G030970, TRITD7Bv1G139520, TRITD6Bv1G197710, TRITD6Av1G069110, TRITD7Av1G178630, TRITD4Av1G087710, TRITD1Av1G179020

Amino acid metabolism > degradation > aromatic amino acid > tyrosine > homogentisate dioxygenase (2):
TRITD4Av1G261980, TRITD7Av1G000240

Amino acid metabolism > degradation > aromatic amino acid > tyrosine > maleylacetoacetate isomerase (9):
TRITD5Av1G022810, TRITD5Av1G174760, TRITD5Av1G174780, TRITD5Bv1G023240, TRITD5Bv1G023800, TRITD5Bv1G165270, TRITD5Bv1G165280, TRITD7Av1G248740, TRITD7Bv1G197220

Amino acid metabolism > degradation > aromatic amino acid > tyrosine > fumarylacetoacetate hydrolase (FAH) (2):
TRITD6Bv1G073520, TRITD6Av1G062350

Identifier: 4.2.8.4
Parent bin: Amino acid metabolism > degradation > aromatic amino acid
Child terms with annotated genes: Amino acid metabolism > degradation > aromatic amino acid > tyrosine > tyrosine aminotransferase (TAT) (15); Amino acid metabolism > degradation > aromatic amino acid > tyrosine > homogentisate dioxygenase (2); Amino acid metabolism > degradation > aromatic amino acid > tyrosine > maleylacetoacetate isomerase (9); Amino acid metabolism > degradation > aromatic amino acid > tyrosine > fumarylacetoacetate hydrolase (FAH) (2)
